Organism: Acyrthosiphon pisum. Proteins placed by automatic annotation (unreviewed entries).

Member: 2-methoxy-6-polyprenyl-1,4-benzoquinol methylase (EC 2.1.1.201). Genes: ACYPI005028 (C4WS56)
  a 2-methoxy-6-(all-trans-polyprenyl)benzene-1,4-diol + S-adenosyl-L-methionine = a 5-methoxy-2-methyl-3-(all-trans-polyprenyl)benzene-1,4-diol + S-adenosyl-L-homocysteine + H(+) [RHEA:28286]
Member: 3-demethylubiquinol 3-O-methyltransferase (EC 2.1.1.64); polyprenyldihydroxybenzoate methyltransferase (EC 2.1.1.114). Genes: ACYPI006641 (C4WXE5)
  a 3-demethylubiquinol + S-adenosyl-L-methionine = a ubiquinol + S-adenosyl-L-homocysteine + H(+) [RHEA:44380]
  a 3-demethylubiquinone + S-adenosyl-L-methionine = a ubiquinone + S-adenosyl-L-homocysteine [RHEA:81215]
  a 3,4-dihydroxy-5-(all-trans-polyprenyl)benzoate + S-adenosyl-L-methionine = a 4-hydroxy-3-methoxy-5-(all-trans-polyprenyl)benzoate + S-adenosyl-L-homocysteine + H(+) [RHEA:44452]
Member: 3-demethoxyubiquinol 3-hydroxylase (EC 1.14.99.60). Genes: ACYPI003157 (C4WSL9)
  a 5-methoxy-2-methyl-3-(all-trans-polyprenyl)benzene-1,4-diol + AH2 + O2 = a 3-demethylubiquinol + A + H2O [RHEA:50908]
Other members. Genes: ACYPI001648 (C4WUL6), 100163980 (A0A8R1XF17), 100161974 (A0A8R1XFK2), 100160345 (A0A8R1XH46), 100165711 (A0A8R1XHY6)

Pathway: ubiquinone biosynthesis (cofactor biosynthesis) in Acyrthosiphon pisum.
